Purine and Pyrimidine Biosynthesis in Limnobacter thiooxidans
Subsystem of Limnobacter_thiooxidans (zimmermann-kogadeeva-group/Practical_Metabolic_modelling), a genome-scale metabolic model of Limnobacter thiooxidans. It holds 25 reactions and 26 genes.
The model file names no subsystems; reactions are grouped by the subsystem or pathway that their identifiers have in BiGG, VMH, KEGG or MetaCyc, so a group may be only a fragment of its pathway.

- L-Aspartate + GTP + IMP → N6-(1,2-Dicarboxyethyl)-AMP + GDP + 2 H+ + Phosphate in the cytosol. Adenylosuccinate synthase (EC 6.3.4.4), encoded by contig_1_1811.
- N6-(1,2-Dicarboxyethyl)-AMP ⇌ AMP + Fumarate in the cytosol. Adenylsuccinate lyase (EC 4.3.2.2), encoded by contig_1_462.
- (S)-2-[5-Amino-1-(5-phospho-D-ribosyl)imidazole-4-carboxamido]succinate ⇌ 5-Amino-1-(5-Phospho-D-ribosyl)imidazole-4-carboxamide + Fumarate in the cytosol. Adenylosuccinate lyase (EC 4.3.2.2), encoded by contig_1_462.
- 10-Formyltetrahydrofolate + 5-Amino-1-(5-Phospho-D-ribosyl)imidazole-4-carboxamide ⇌ 5-Formamido-1-(5-phospho-D-ribosyl)imidazole-4-carboxamide + 5,6,7,8-Tetrahydrofolate in the cytosol. Phosphoribosylaminoimidazolecarboxamide formyltransferase (EC 2.1.2.3), encoded by contig_1_2154.
- H2O + IMP ⇌ 5-Formamido-1-(5-phospho-D-ribosyl)imidazole-4-carboxamide in the cytosol. IMP cyclohydrolase (EC 2.1.2.3, 3.5.4.10), encoded by contig_1_2154.
- 10-Formyltetrahydrofolate + N1-(5-Phospho-D-ribosyl)glycinamide ⇌ N2-Formyl-N1-(5-phospho-D-ribosyl)glycinamide + H+ + 5,6,7,8-Tetrahydrofolate in the cytosol. Phosphoribosylglycinamide formyltransferase (EC 2.1.2.2), encoded by contig_1_1453 or contig_1_1974.
- ATP + N2-Formyl-N1-(5-phospho-D-ribosyl)glycinamide + L-Glutamine + H2O → ADP + 2-(Formamido)-N1-(5-phospho-D-ribosyl)acetamidine + L-Glutamate + 2 H+ + Phosphate in the cytosol. Phosphoribosylformylglycinamidine synthase (EC 6.3.5.3), encoded by contig_1_1665.
- ATP + 2-(Formamido)-N1-(5-phospho-D-ribosyl)acetamidine → ADP + 5-amino-1-(5-phospho-D-ribosyl)imidazole + H+ + Phosphate in the cytosol. Phosphoribosylaminoimidazole synthase (EC 6.3.3.1), encoded by contig_1_2124.
- (S)-Dihydroorotate + Fumarate → Orotate + Succinate in the cytosol. Fumarate dependent DHORD (EC 1.3.98.1), encoded by contig_1_1548.
- Orotidine 5'-phosphate + Diphosphate ⇌ Orotate + 5-Phospho-alpha-D-ribose 1-diphosphate in the cytosol. Orotate phosphoribosyltransferase (EC 2.4.2.10), encoded by contig_1_272.
- L-Glutamine + H2O + 5-Phospho-alpha-D-ribose 1-diphosphate → L-Glutamate + Diphosphate + 5-Phospho-beta-D-ribosylamine in the cytosol. Glutamine phosphoribosyldiphosphate amidotransferase (EC 2.4.2.14), encoded by contig_1_1349.
- ATP + Glycine + 5-Phospho-beta-D-ribosylamine ⇌ ADP + N1-(5-Phospho-D-ribosyl)glycinamide + H+ + Phosphate in the cytosol. Phosphoribosylglycinamide synthase (EC 6.3.4.13), encoded by contig_1_499.
- ATP + Formate + N1-(5-Phospho-D-ribosyl)glycinamide → ADP + N2-Formyl-N1-(5-phospho-D-ribosyl)glycinamide + H+ + Phosphate in the cytosol. GAR transformylase-T (EC 2.1.2.-), encoded by contig_1_1453.
- L-Aspartate + Carbamoyl phosphate → N-Carbamoyl-L-aspartate + H+ + Phosphate in the cytosol. Aspartate carbamoyltransferase (EC 2.1.3.2), encoded by contig_1_530 and contig_1_531.
- (S)-Dihydroorotate + H2O ⇌ N-Carbamoyl-L-aspartate + H+ in the cytosol. Dihydroorotase (EC 3.5.2.3), encoded by contig_1_2389.
- ATP + L-Glutamine + H2O + UTP → ADP + CTP + L-Glutamate + 2 H+ + Phosphate in the cytosol. CTP synthase (glutamine) (EC 6.3.4.2), encoded by contig_1_1150.
- (S)-Dihydroorotate + Ubiquinone-8 → Orotate + Ubiquinol-8 in the cytosol. Dihydoorotic acid dehydrogenase (quinone8), encoded by contig_1_1548.
- (S)-Dihydroorotate + Menaquinone 8 → Menaquinol 8 + Orotate in the cytosol. Dihydroorotic acid (menaquinone-8), encoded by contig_1_1548.
- H2O + IMP + NAD+ → H+ + NADH + Xanthosine 5'-phosphate in the cytosol. IMP dehydrogenase (EC 1.1.1.205), encoded by contig_1_1373 or contig_1_1465.
- ATP + Ammonium + Xanthosine 5'-phosphate → AMP + GMP + 2 H+ + Diphosphate in the cytosol. GMP synthase (EC 6.3.5.2), encoded by contig_1_1463.
- DATP + GMP ⇌ DADP + GDP in the cytosol. Guanylate kinase  GMPdATP (EC 2.7.4.8), encoded by contig_1_954.
- ATP + L-Glutamine + H2O + Xanthosine 5'-phosphate → AMP + L-Glutamate + GMP + 2 H+ + Diphosphate in the cytosol. GMP synthase (EC 6.3.5.2), encoded by contig_1_1463.
- H+ + Orotidine 5'-phosphate → CO2 + UMP in the cytosol. Orotidine-5'-phosphate decarboxylase (EC 4.1.1.23), encoded by contig_1_603.
- 5-amino-1-(5-phospho-D-ribosyl)imidazole-4-carboxylate + L-Aspartate + ATP → (S)-2-[5-Amino-1-(5-phospho-D-ribosyl)imidazole-4-carboxamido]succinate + ADP + H+ + Phosphate in the cytosol. Phosphoribosylaminoimidazolesuccinocarboxamide synthase (EC 6.3.2.6), encoded by contig_1_2136.
- Alpha-D-Ribose 5-phosphate + Uracil ⇌ H2O + Pseudouridine 5 phosphate in the cytosol. YUMP synthetase, encoded by (contig_1_1341 and contig_1_1823) or (contig_1_1402 and contig_1_1828 and contig_1_2070).

Genes: contig_1_462, contig_1_1811, contig_1_2154, contig_1_530, contig_1_531, contig_1_1150, contig_1_1548, contig_1_2389, contig_1_1453, contig_1_1974, contig_1_954, contig_1_1349, contig_1_1463, contig_1_1373, contig_1_1465, contig_1_603, contig_1_272, contig_1_499, contig_1_2124, contig_1_2136, contig_1_1665, contig_1_1341, contig_1_1823, contig_1_1402, contig_1_1828, contig_1_2070